Pathway: Vancomycin resistance - Desulfomicrobium baculatum
KEGG pathway dba01502
Organism: Desulfomicrobium baculatum (Prokaryotes > Bacteria > Thermodesulfobacteriota > Desulfomicrobium)
Derived from the reference map by orthology, which does not show that the pathway is active here.
Class: Human Diseases > Drug resistance: antimicrobial

## Genes
Dbac_1775: D-alanine--D-alanine ligase domain protein [K01921; EC 6.3.2.4]
Dbac_1774: protein of unknown function DUF201 [K01921; EC 6.3.2.4]
Dbac_0136: D-alanine/D-alanine ligase [K01921; EC 6.3.2.4]
Dbac_0425: alanine racemase [K01775; EC 5.1.1.1]
Dbac_2610: UDP-N-acetylmuramoylalanyl-D-glutamyl-2,6-diamin opimelate/D-alanyl-D-alanylligase [K01929; EC 6.3.2.10]
Dbac_2609: phospho-N-acetylmuramoyl-pentapeptide-transferas e [K01000; EC 2.7.8.13]
Dbac_2606: UDP-N-acetylglucosamine--N-acetylmuramyl-(pentapeptide) pyrophosphoryl-undecaprenol N-acetylglucosamine transferase [K02563; EC 2.4.1.227]
